A KEGG organism pathway
Organism: Francisella frigiditurris (Prokaryotes > Bacteria > other Gammaproteobacteria > Francisella)
The steps and any description are KEGG's general ones. This genome's genes are matched to them by orthology.

Reactions:
- Trinitrotoluene => 4-Hydroxylamino-2,6-dinitrotoluene. Trinitrotoluene + 2 NADPH + 2 H+ <=> 4-Hydroxylamino-2,6-dinitrotoluene + 2 NADP+ + H2O (R08014, EC 1.-.-.-). Catalysed by nitroreductase / dihydropteridine reductase: KX01_521.
- Trinitrotoluene => 4-Hydroxylamino-2,6-dinitrotoluene. Trinitrotoluene + 2 NADH + 2 H+ <=> 4-Hydroxylamino-2,6-dinitrotoluene + 2 NAD+ + H2O (R08017, EC 1.-.-.-). Catalysed by nitroreductase / dihydropteridine reductase: KX01_521.
- Trinitrotoluene => 2-Hydroxylamino-4,6-dinitrotoluene. Trinitrotoluene + 2 NADH + 2 H+ <=> 2-Hydroxylamino-4,6-dinitrotoluene + 2 NAD+ + H2O (R08042, EC 1.-.-.-). Catalysed by nitroreductase / dihydropteridine reductase: KX01_521.

The pathway described above: Nitrotoluene degradation - Francisella frigiditurris
KEGG pathway frc00633
Class: Metabolism > Xenobiotics biodegradation and metabolism
